Iron-sulfur cluster biosynthesis in Paraburkholderia xenovorans LB400

Class: Cofactor biosynthesis. Proteins placed by automatic annotation (unreviewed entries).

Member: cysteine desulfurase (EC 2.8.1.7). Genes: iscS (Bxe_B1444, Q13N19), iscS (Bxe_A1553, Q13WY7)
  (sulfur carrier)-H + L-cysteine = (sulfur carrier)-SH + L-alanine [RHEA:43892]
